EMBL GEMs Taylorella asinigenitalis MCE3: Murein Biosynthesis
Organism: Taylorella asinigenitalis MCE3
12 reactions and 5 genes.
The model file names no subsystems; reactions are grouped by the subsystem or pathway that their identifiers have in BiGG, VMH, KEGG or MetaCyc, so a group may be only a fragment of its pathway.

- H2O + Two linked disacharide pentapeptide and tripeptide murein units (uncrosslinked, middle of chain) -> D-Alanine + Two linked disacharide tetrapeptide and tripeptide murein units (uncrosslinked, middle of chain) in the periplasm. Murein D,D-carboxypeptidase (murein5p3p) (periplasm) (EC 3.4.16.4), encoded by WP_014110747.1.
- H2O + Two linked disacharide tetrapeptide and tripeptide murein units (uncrosslinked, middle of chain) -> D-Alanine + Two linked disacharide tripeptide murein units (uncrosslinked, middle of chain) in the periplasm. Murein L,D-carboxypeptidase (murein4p3p) (periplasm) (EC 3.4.17.13), no gene assigned.
- 2 Undecaprenyl-diphospho-N-acetylmuramoyl-(N-acetylglucosamine)-L-ala-D-glu-meso-2,6-diaminopimeloyl-D-ala-D-ala [cytosol] -> 2 H+ [cytosol] + 2 Undecaprenyl diphosphate [cytosol] + Two linked disacharide pentapeptide murein units (uncrosslinked, middle of chain) [periplasm]. Murein polymerizing transglycosylase, encoded by WP_014112104.1 or WP_044978127.1 or (WP_014111586.1 and WP_014112104.1).
- Two linked disacharide pentapeptide murein units (uncrosslinked, middle of chain) -> D-Alanine + Two disacharide linked murein units, pentapeptide crosslinked tetrapeptide (A2pm->D-ala) (middle of chain) in the periplasm. Murein crosslinking transpeptidase 1A:(A2pm->D-ala) (periplasm), encoded by WP_014110870.1 or WP_014112104.1 or WP_044978127.1.
- H2O + Two disacharide linked murein units, pentapeptide crosslinked tetrapeptide (A2pm->D-ala) (middle of chain) -> D-Alanine + Two disacharide linked murein units, tetrapeptide corsslinked tetrapeptide (A2pm->D-ala) (middle of chain) in the periplasm. Murein D,D-carboxypeptidase (murein5px4p) (periplasm) (EC 3.4.16.4), encoded by WP_014110747.1.
- Two linked disacharide pentapeptide murein units (uncrosslinked, middle of chain) -> D-Alanyl-D-alanine + Two disacharide linked murein units, pentapeptide corsslinked tripeptide (A2pm->A2pm) (middle of chain) in the periplasm. Murein crosslinking transpeptidase 1B:(A2pm->A2pm) (periplasm), encoded by WP_014112104.1.
- H2O + Two linked disacharide pentapeptide murein units (uncrosslinked, middle of chain) -> D-Alanine + Two linked disacharide pentapeptide and tetrapeptide murein units (uncrosslinked, middle of chain) in the periplasm. Murein D,D-carboxypeptidase (murein5p5p) (periplasm) (EC 3.4.16.4), encoded by WP_014110747.1.
- H2O + Two linked disacharide pentapeptide and tetrapeptide murein units (uncrosslinked, middle of chain) -> D-Alanine + Two linked disacharide tetrapeptide murein units (uncrosslinked, middle of chain) in the periplasm. Murein D,D-carboxypeptidase (murein5p4p) (periplasm) (EC 3.4.16.4), encoded by WP_014110747.1.
- H2O + Two linked disacharide tetrapeptide murein units (uncrosslinked, middle of chain) -> D-Alanine + Two linked disacharide tetrapeptide and tripeptide murein units (uncrosslinked, middle of chain) in the periplasm. Murein L,D-carboxypeptidase (murein4p4p) (periplasm) (EC 3.4.17.13), no gene assigned.
- Undecaprenyl-diphospho-N-acetylmuramoyl-(N-acetylglucosamine)-L-ala-D-glu-meso-2,6-diaminopimeloyl-D-ala-D-ala [cytosol] + Two linked disacharide pentapeptide murein units (uncrosslinked, middle of chain) [periplasm] -> H+ [cytosol] + Undecaprenyl diphosphate [cytosol] + Three linked disacharide pentapeptide murein units (uncrosslinked, middle of chain) [periplasm]. Murein polymerizing transglycosylase 2 (three linked units), encoded by WP_014112104.1 or (WP_014111586.1 and WP_014112104.1).
- Three linked disacharide pentapeptide murein units (uncrosslinked, middle of chain) -> 2 D-Alanine + Three disacharide linked murein units (pentapeptide crosslinked tetrapeptide (A2pm->D-ala) tetrapeptide corsslinked tetrapeptide (A2pm->D-ala)) (middle of chain) in the periplasm. Murein crosslinking transpeptidase 1A:(A2pm->D-ala) (periplasm), encoded by WP_014110870.1 or WP_014112104.1 or WP_044978127.1.
- H2O + Three disacharide linked murein units (pentapeptide crosslinked tetrapeptide (A2pm->D-ala) tetrapeptide corsslinked tetrapeptide (A2pm->D-ala)) (middle of chain) -> D-Alanine + Three disacharide linked murein units (tetrapeptide crosslinked tetrapeptide (A2pm->D-ala) & tetrapeptide corsslinked tetrapeptide (A2pm->D-ala)) (middle of chain) in the periplasm. Murein D,D-carboxypeptidase (murein5px4px4p) (periplasm) (EC 3.4.16.4), encoded by WP_014110747.1.